Organism: Geodermatophilus amargosae. Proteins placed by automatic annotation (unreviewed entries).

Sub-pathway: 5-oxo-4,5-dihydro-2-furylacetate from catechol
Step 3 of 3: muconolactone Delta-isomerase (EC 5.3.3.4). Genes: SAMN05660657_01669 (A0A1I6Z4D6)
  (S)-muconolactone = (4,5-dihydro-5-oxofuran-2-yl)-acetate [RHEA:12348]

Pathway: beta-ketoadipate pathway (aromatic compound metabolism) in Geodermatophilus amargosae.
